# Parathyroid hormone synthesis, secretion and action - Delphinapterus leucas (beluga whale)
KEGG pathway dle04928
Organism: Delphinapterus leucas (beluga whale) (Eukaryotes > Animals > Mammals > Artiodactyla)
The steps and any description are KEGG's general ones. This genome's genes are matched to them by orthology.
Class: Organismal Systems > Endocrine system

Parathyroid hormone (PTH) is a key regulator of calcium and phosphorus homeostasis. The principal regulators of PTH secretion are extracellular ionized calcium (Ca2+) and 1,25-dihydroxyvitamin D (1,25(OH)2D3). Under conditions of dietary Ca restriction, a decrement in serum Ca concentration induces release of PTH from the parathyroid gland. PTH acts on bone and kidney to stimulate bone turnover, increase the circulating levels of 1,25(OH)2D3 and calcium and inhibit the reabsorption of phosphate from the glomerular filtrate. This hormone exerts its actions via binding to the PTH/PTH-related peptide receptor (PTH1R). PTH1R primarily activates two sub-types of heterotrimeric Gproteins: Gs and Gq , which in turn regulate the activity of adenylyl cyclases and phospholipase C (PLC) that control the flow of cAMP/PKA and IP/PKC signaling cascades, respectively.

Interactions and regulation (reference wiring, genes placed by orthology):
Calcium cation activates CASR.
CASR activates GNAI2/GNAI3/GNAI1 and GNAQ/GNA11.
GNAI2/GNAI3/GNAI1 inhibits ADCY1 group (ADCY1, ADCY2, ADCY3, ADCY4, ADCY5, ADCY6, ADCY7, ADCY8, ADCY9).
ADCY1 group activates 3',5'-Cyclic AMP.
GNAQ/GNA11 activates PLCB1 group (PLCB1, PLCB4, PLCB2, PLCB3).
PLCB1 group activates D-myo-Inositol 1,4,5-trisphosphate.
D-myo-Inositol 1,4,5-trisphosphate activates ITPR1/ITPR2/ITPR3.
GCM1/GCM2 induces expression of PTH.
MAFB induces expression of PTH.
GATA3 induces expression of PTH.
SP1 induces expression of PTH.
FGF23 activates FGFR1.
FGFR1 binds KL.
Calcitriol activates VDR.
VDR represses expression of PTH.
MAPK1/MAPK3 activates EGR1.
EGR1 represses expression of PTH.
The complex of FGFR1 + KL indirectly activates MAPK1/MAPK3.
MAPK1/MAPK3 activates SGK1/111177220 [SGK1] by phosphorylation.
MAPK1/MAPK3 indirectly inhibits CYP27B1.
MAPK1/MAPK3 indirectly activates CYP24A1.
SGK1/111177220 [SGK1] activates WNK1 group (WNK1, WNK2, WNK3, WNK4) and NHERF1 by phosphorylation.
WNK1 group activates TRPV5 and STK39/OXSR1 by phosphorylation.
STK39/OXSR1 activates SLC12A3 by phosphorylation.
Calcium cation activates PRKCA/PRKCB/PRKCG.
PRKCA/PRKCB/PRKCG activates TRPV5 and NHERF1 by phosphorylation.
SLC34A1/SLC34A2/SLC34A3 binds NHERF1.
PTH activates PTH1R.
PTH1R activates ARRB1/ARRB2, GNAQ/GNA11, GNAS/111186746 [GNAS], GNA12/GNA13 and GNAI2/GNAI3/GNAI1.
PLCB1 group activates Diacylglycerol.
Diacylglycerol activates PRKCA/PRKCB/PRKCG.
GNA12/GNA13 activates ARHGEF1/ARHGEF11/AKAP13.
ARHGEF1/ARHGEF11/AKAP13 activates RHOA.
RHOA activates PLD2/PLD1.
GNAS/111186746 [GNAS] activates ADCY1 group.
3',5'-Cyclic AMP activates PRKACB/PRKACA.
PRKACB/PRKACA indirectly activates CYP27B1.
PRKACB/PRKACA indirectly inhibits CYP24A1 and MEF2A/MEF2C/MEF2D.
PRKACB/PRKACA activates TRPV5, NHERF1, NACA, CREB1 group (CREB1, ATF2, CREB3L4, CREB3, CREB3L3, CREB3L2, CREB3L1, ATF4, CREB5, ATF6B) and RUNX2 by phosphorylation.
PRKACB/PRKACA indirectly induces expression of NR4A2.
NR4A2 induces expression of FGF23.
MEF2A/MEF2C/MEF2D induces expression of SOST.
RUNX2 induces expression of MMP13.
CREB1 group induces expression of TNFSF11, BCL2, CDKN1A and FOS.
ARRB1/ARRB2 activates ARAF/BRAF/RAF1.
ARAF/BRAF/RAF1 activates MAP2K1 by phosphorylation.
MAP2K1 activates MAPK1/MAPK3 by phosphorylation.
GNAI2/GNAI3/GNAI1 activates MMP14 group (MMP14, MMP15, MMP16, MMP17, MMP24, MMP25).
MMP14 group activates HBEGF.
HBEGF activates EGFR.
EGFR indirectly activates MAPK1/MAPK3.
PTHLH activates PTH1R.
The complex of NACA + JUND induces expression of BGLAP and LRP6/LRP5.
FOS binds RUNX2.

Genes:
CASR (111171431): extracellular calcium-sensing receptor isoform X1 [K04612]
GNAI2 (111174368): guanine nucleotide-binding protein G(i) subunit alpha-2 [K04630]
GNAI3 (111180070): guanine nucleotide-binding protein G(i) subunit alpha [K04630]
GNAI1 (111164599): guanine nucleotide-binding protein G(i) subunit alpha-1 [K04630]
ADCY1 (111184534): adenylate cyclase type 1 [K08041; EC 4.6.1.1]
ADCY2 (111178556): adenylate cyclase type 2 isoform X1 [K08042; EC 4.6.1.1]
ADCY3 (111175000): adenylate cyclase type 3 isoform X1 [K08043; EC 4.6.1.1]
ADCY4 (111164225): adenylate cyclase type 4 isoform X1 [K08044; EC 4.6.1.1]
ADCY5 (111171650): adenylate cyclase type 5 [K08045; EC 4.6.1.1]
ADCY6 (111174035): adenylate cyclase type 6 isoform X1 [K08046; EC 4.6.1.1]
ADCY7 (111164991): adenylate cyclase type 7 isoform X1 [K08047; EC 4.6.1.1]
ADCY8 (111164400): adenylate cyclase type 8 isoform X1 [K08048; EC 4.6.1.1]
ADCY9 (111185250): adenylate cyclase type 9 [K08049; EC 4.6.1.1]
GNAQ (111174571): guanine nucleotide-binding protein G(q) subunit alpha [K04634]
GNA11 (111166066): guanine nucleotide-binding protein subunit alpha-11 [K04635]
PLCB1 (111165653): 1-phosphatidylinositol 4,5-bisphosphate phosphodiesterase beta-1 isoform X1 [K05858; EC 3.1.4.11]
PLCB4 (111165617): 1-phosphatidylinositol 4,5-bisphosphate phosphodiesterase beta-4 isoform X1 [K05858; EC 3.1.4.11]
PLCB2 (111181753): 1-phosphatidylinositol 4,5-bisphosphate phosphodiesterase beta-2 isoform X1 [K05858; EC 3.1.4.11]
PLCB3 (111183812): 1-phosphatidylinositol 4,5-bisphosphate phosphodiesterase beta-3 [K05858; EC 3.1.4.11]
ITPR1 (111174169): inositol 1,4,5-trisphosphate receptor type 1 isoform X1 [K04958]
ITPR2 (111176861): inositol 1,4,5-trisphosphate receptor type 2 isoform X1 [K04959]
ITPR3 (111178692): inositol 1,4,5-trisphosphate receptor type 3 isoform X1 [K04960]
GCM1 (111178637): chorion-specific transcription factor GCMa [K21598]
GCM2 (111181358): chorion-specific transcription factor GCMb [K21598]
MAFB (111184176): transcription factor MafB [K09036]
GATA3 (111177990): trans-acting T-cell-specific transcription factor GATA-3 isoform X1 [K17895]
SP1 (111173942): transcription factor Sp1 [K04684]
VDR (111174071): vitamin D3 receptor isoform X1 [K08539]
RXRA (111177070): retinoic acid receptor RXR-alpha isoform X1 [K08524]
RXRB (111178670): retinoic acid receptor RXR-beta isoform X1 [K08525]
RXRG (111169246): retinoic acid receptor RXR-gamma isoform X1 [K08526]
FGF23 (111176642): fibroblast growth factor 23 [K22428]
FGFR1 (111173523): fibroblast growth factor receptor 1 isoform X1 [K04362; EC 2.7.10.1]
KL (111175223): klotho [K14756; EC 3.2.1.31]
MAPK1 (111163022): mitogen-activated protein kinase 1 isoform X1 [K04371; EC 2.7.11.24]
MAPK3 (111182181): mitogen-activated protein kinase 3 [K04371; EC 2.7.11.24]
EGR1 (111182498): early growth response protein 1 [K09203]
PTH (111165270): parathyroid hormone [K05261]
111177220: LOW QUALITY PROTEIN: serine/threonine-protein kinase Sgk1-like [K13302; EC 2.7.11.1]
SGK1 (111165956): serine/threonine-protein kinase Sgk1 isoform X1 [K13302; EC 2.7.11.1]
WNK1 (111176604): serine/threonine-protein kinase WNK1 isoform X1 [K08867; EC 2.7.11.1]
WNK2 (111169944): serine/threonine-protein kinase WNK2 isoform X1 [K08867; EC 2.7.11.1]
WNK3 (111169418): serine/threonine-protein kinase WNK3 isoform X1 [K08867; EC 2.7.11.1]
WNK4 (111166434): serine/threonine-protein kinase WNK4 [K08867; EC 2.7.11.1]
STK39 (111172827): STE20/SPS1-related proline-alanine-rich protein kinase isoform X1 [K08835; EC 2.7.11.1]
OXSR1 (111164334): serine/threonine-protein kinase OSR1 [K08835; EC 2.7.11.1]
SLC12A3 (111165342): solute carrier family 12 member 3 isoform X1 [K14426]
PTHLH (111176875): parathyroid hormone-related protein [K22608]
PTH1R (111174458): parathyroid hormone/parathyroid hormone-related peptide receptor isoform X1 [K04585]
PRKCA (111182917): protein kinase C alpha type isoform X1 [K02677; EC 2.7.11.13]
PRKCB (111182232): protein kinase C beta type isoform X1 [K19662; EC 2.7.11.13]
PRKCG (111180981): protein kinase C gamma type isoform X1 [K19663; EC 2.7.11.13]
TRPV5 (111177367): transient receptor potential cation channel subfamily V member 5 [K04974]
SLC34A1 (111169870): sodium-dependent phosphate transport protein 2A [K14683]
SLC34A2 (111171553): sodium-dependent phosphate transport protein 2B [K14683]
SLC34A3 (111176985): sodium-dependent phosphate transport protein 2C [K14683]
NHERF1 (111182862): Na(+)/H(+) exchange regulatory cofactor NHE-RF1 [K13365]
GNAS (111186741): guanine nucleotide-binding protein G(s) subunit alpha isoforms XLas isoform X1 [K04632]
111186746: neuroendocrine secretory protein 55 [K04632]
PDE4C (111166752): cAMP-specific 3',5'-cyclic phosphodiesterase 4C [K13293; EC 3.1.4.53]
PDE4A (111166008): cAMP-specific 3',5'-cyclic phosphodiesterase 4A isoform X1 [K13293; EC 3.1.4.53]
PDE4B (111178449): cAMP-specific 3',5'-cyclic phosphodiesterase 4B isoform X1 [K13293; EC 3.1.4.53]
PDE4D (111186419): cAMP-specific 3',5'-cyclic phosphodiesterase 4D isoform X1 [K13293; EC 3.1.4.53]
PRKACB (111178380): cAMP-dependent protein kinase catalytic subunit beta isoform X1 [K04345; EC 2.7.11.11]
PRKACA (111166674): cAMP-dependent protein kinase catalytic subunit alpha [K04345; EC 2.7.11.11]
CYP27B1 (111173817): LOW QUALITY PROTEIN: 25-hydroxyvitamin D-1 alpha hydroxylase, mitochondrial [K07438; EC 1.14.15.18]
CYP24A1 (111186695): 1,25-dihydroxyvitamin D(3) 24-hydroxylase, mitochondrial [K07436; EC 1.14.15.16]
MEF2A (111187346): myocyte-specific enhancer factor 2A isoform X1 [K09260]
MEF2C (111184512): myocyte-specific enhancer factor 2C isoform X1 [K04454]
MEF2D (111166964): myocyte-specific enhancer factor 2D isoform X1 [K09262]
SOST (111170219): sclerostin [K16834]
NR4A2 (111172767): nuclear receptor subfamily 4 group A member 2 isoform X1 [K08558]
NACA (111173859): nascent polypeptide-associated complex subunit alpha isoform X1 [K03626]
JUND (111166610): transcription factor jun-D [K04449]
BGLAP (111167125): LOW QUALITY PROTEIN: osteocalcin [K22609]
LRP6 (111176773): low-density lipoprotein receptor-related protein 6 isoform X1 [K03068]
LRP5 (111183646): low-density lipoprotein receptor-related protein 5 isoform X1 [K03068]
CREB1 (111171769): cyclic AMP-responsive element-binding protein 1 isoform X1 [K05870]
ATF2 (111172890): cyclic AMP-dependent transcription factor ATF-2 isoform X1 [K04450]
CREB3L4 (111167181): cyclic AMP-responsive element-binding protein 3-like protein 4 isoform X1 [K09048]
CREB3 (111188007): cyclic AMP-responsive element-binding protein 3 [K09048]
CREB3L3 (111166195): cyclic AMP-responsive element-binding protein 3-like protein 3 [K09048]
CREB3L2 (111177962): cyclic AMP-responsive element-binding protein 3-like protein 2 [K09048]
CREB3L1 (111183987): cyclic AMP-responsive element-binding protein 3-like protein 1 [K09048]
ATF4 (111186212): cyclic AMP-dependent transcription factor ATF-4 isoform X1 [K04374]
CREB5 (111180225): cyclic AMP-responsive element-binding protein 5 isoform X1 [K09047]
ATF6B (111170946): LOW QUALITY PROTEIN: cyclic AMP-dependent transcription factor ATF-6 beta [K09049]
TNFSF11 (111175123): tumor necrosis factor ligand superfamily member 11 [K05473]
BCL2 (111180199): apoptosis regulator Bcl-2 [K02161]
CDKN1A (111178743): cyclin-dependent kinase inhibitor 1 [K06625]
FOS (111176238): proto-oncogene c-Fos [K04379]
RUNX2 (111178880): runt-related transcription factor 2 isoform X1 [K09278]
MMP13 (111167571): collagenase 3 [K07994; EC 3.4.24.-]
GNA12 (111169388): guanine nucleotide-binding protein subunit alpha-12 isoform X2 [K04346]
GNA13 (111182908): guanine nucleotide-binding protein subunit alpha-13 [K04639]
ARHGEF1 (111180799): rho guanine nucleotide exchange factor 1 isoform X1 [K12330]
ARHGEF11 (111167114): rho guanine nucleotide exchange factor 11 isoform X1 [K12331]
AKAP13 (111169326): A-kinase anchor protein 13 isoform X12 [K16529]
RHOA (111174398): transforming protein RhoA [K04513]
PLD2 (111185941): phospholipase D2 isoform X1 [K01115; EC 3.1.4.4]
PLD1 (111174011): phospholipase D1 isoform X3 [K01115; EC 3.1.4.4]
ARRB1 (111184868): beta-arrestin-1 isoform X4 [K04439]
ARRB2 (111185955): beta-arrestin-2 isoform X2 [K04439]
ARAF (111165554): serine/threonine-protein kinase A-Raf isoform X1 [K08845; EC 2.7.11.1]
BRAF (111177653): serine/threonine-protein kinase B-raf isoform X1 [K04365; EC 2.7.11.1]
RAF1 (111168973): RAF proto-oncogene serine/threonine-protein kinase isoform X1 [K04366; EC 2.7.11.1]
MAP2K1 (111177745): dual specificity mitogen-activated protein kinase kinase 1 [K04368; EC 2.7.12.2]
MMP14 (111164185): matrix metalloproteinase-14 [K07763; EC 3.4.24.80]
MMP15 (111165364): matrix metalloproteinase-15 isoform X1 [K07995; EC 3.4.24.-]
MMP16 (111170862): matrix metalloproteinase-16 [K07996; EC 3.4.24.-]
MMP17 (111186907): matrix metalloproteinase-17 isoform X1 [K07997; EC 3.4.24.-]
MMP24 (111184237): matrix metalloproteinase-24 isoform X1 [K08002; EC 3.4.24.-]
MMP25 (111185223): matrix metalloproteinase-25 isoform X1 [K08003; EC 3.4.24.-]
HBEGF (111182530): proheparin-binding EGF-like growth factor isoform X2 [K08523]
EGFR (111184548): epidermal growth factor receptor isoform X1 [K04361; EC 2.7.10.1]

Compounds on the reference map, across all species:
Orthophosphate; AMP; Calcium cation; Diacylglycerol; 3',5'-Cyclic AMP; Cl-; D-myo-Inositol 1,4,5-trisphosphate; Sodium cation; Calcidiol; Calcitriol; Calcitetrol

Related pathways:
ErbB signaling pathway; Calcium signaling pathway; cAMP signaling pathway; Wnt signaling pathway; Osteoclast differentiation; Endocrine and other factor-regulated calcium reabsorption
